Photosynthesis > photophosphorylation > photosystem II > photosynthetic acclimation > thylakoid grana stacking > regulatory factor (RIQ)
Brassica napus, MapMan bin assignment (PLAZA 5.0)

Identifier: 1.1.1.5.4.1
Parent bin: Photosynthesis > photophosphorylation > photosystem II > photosynthetic acclimation > thylakoid grana stacking

Genes assigned to this bin (5):
A03p03560, A07p40410, C02p32090, C03p04010, C06p48760
